Mismatch repair - Bombiscardovia apis
KEGG pathway bapk03430
Organism: Bombiscardovia apis (Prokaryotes > Bacteria > Actinomycetota > Bombiscardovia)
Derived from the reference map by orthology, which does not show that the pathway is active here.
Only part of this genome's gene assignments is listed here.
Class: Genetic Information Processing > Replication and repair

[Genes]
ligA (KIMH_10050): DNA ligase [K01972; EC 6.5.1.2]
dnaE (KIMH_04850): DNA-directed DNA polymerase [K02337; EC 2.7.7.7]
dnaN (KIMH_00030): DNA polymerase III subunit beta [K02338; EC 2.7.7.7]
KIMH_07250: DNA polymerase III subunit delta [K02340; EC 2.7.7.7]
KIMH_14390: DNA polymerase III subunit delta' [K02341; EC 2.7.7.7]
KIMH_06020: hypothetical protein [K02342; EC 2.7.7.7]
KIMH_09580: DNA polymerase III subunit epsilon [K02342; EC 2.7.7.7]
dnaX (KIMH_14560): DNA polymerase III subunit gamma and tau [K02343; EC 2.7.7.7]
KIMH_02290: single-strand DNA-binding protein [K03111]
xseA (KIMH_04310): exodeoxyribonuclease 7 large subunit [K03601; EC 3.1.11.6]
xseB (KIMH_04300): exodeoxyribonuclease 7 small subunit [K03602; EC 3.1.11.6]
KIMH_03930: DNA helicase [K03657; EC 5.6.2.4]
KIMH_04580: DNA helicase [K03657; EC 5.6.2.4]
pcrA (KIMH_06830): DNA helicase [K03657; EC 5.6.2.4]
